Starch and sucrose metabolism in Firmicutes bacterium CAG:272 (metagenomic species pangenome msp_0447)
Subsystem of Gut microbiome atlas model msp_0447, a genome-scale metabolic model of Firmicutes bacterium CAG:272 (metagenomic species pangenome msp_0447). It holds 13 reactions.
The model file names no subsystems; reactions are grouped by the subsystem or pathway that their identifiers have in BiGG, VMH, KEGG or MetaCyc, so a group may be only a fragment of its pathway.

- H2O + CELB => 2 beta-D-Glucose in the cytosol. beta-D-Glucoside glucohydrolase (EC 3.2.1.21), no gene assigned.
- H2O + CELB => 2 D-Glucose in the cytosol. 1,4-beta-D-Glucan glucohydrolase (EC 3.2.1.74, 3.2.1.21), no gene assigned.
- Maltose + Amylotriose <=> D-Glucose + Maltotetraose in the cytosol. Amylomaltase (maltotriose) (EC 2.4.1.25), no gene assigned.
- Maltose + Maltotetraose <=> D-Glucose + Maltopentaose in the cytosol. Amylomaltase (maltotetraose) (EC 2.4.1.25), no gene assigned.
- Maltose + Maltopentaose <=> D-Glucose + Maltohexaose in the cytosol. Amylomaltase (maltopentaose) (EC 2.4.1.25), no gene assigned.
- beta-D-Glucose 1-phosphate <=> beta-D-Glucose 6-phosphate in the cytosol. beta-D-Glucose 1-phosphate 1,6-phosphomutase (EC 5.4.2.6), no gene assigned.
- H2O + 6-Phosphosucrose => D-glucose-6-phosphate + D-Fructose in the cytosol. Sucrose 6-phosphate fructohydrolase (EC 3.2.1.26), no gene assigned.
- Phosphate + H+ + Starch <=> Glucose-1-phosphate + Amylose in the cytosol. 1,4-alpha-D-Glucan:orthophosphate alpha-D-glucosyltransferase (EC 2.4.1.1), no gene assigned.
- ATP + Glucose-1-phosphate <=> PPi + ADPglucose in the cytosol. ATP:alpha-D-glucose-1-phosphate adenyltransferase (EC 2.7.7.27), no gene assigned.
- H2O + Cyclomaltodextrin => Maltodextrin in the cytosol. Cyclomaltodextrin dextrin-hydrolase (decyclizing) (EC 3.2.1.54), no gene assigned.
- H2O + D-Glucoside => D-Glucose + ROH in the cytosol. D-Glucoside glucohydrolase (EC 3.2.1.21), no gene assigned.
- Starch => 4 D-Glucose + Maltose in the cytosol. 1,4-alpha-D-Glucan maltohydrolase (EC 3.2.1.2), no gene assigned.
- H2O + Maltose => 2 D-Glucose in the cytosol. alpha-D-Glucoside glucohydrolase (EC 3.2.1.20), no gene assigned.